# ABC transporters - Amycolatopsis coloradensis
KEGG pathway acor02010
Organism: Amycolatopsis coloradensis (Prokaryotes > Bacteria > Actinomycetota > Amycolatopsis)
Genes are placed on KEGG's reference pathway by orthology. The organism may not use every step.
Only part of this genome's gene assignments is listed here.
Class: Environmental Information Processing > Membrane transport

[Interactions and regulation (reference wiring, genes placed by orthology)]
* Orthophosphate is linked to the complex of pstA + pstC (relation type not given).
* Alkanesulfonate is linked to LCL61_00805 [ssuA] (relation type not given).
* Molybdate is linked to modA (relation type not given).
* 2-Aminoethylphosphonate is linked to LCL61_01520 [phnS] (relation type not given).
* Maltose/Maltodextrin is linked to ugpC (relation type not given).
* Betaine/Choline/L-Proline is linked to LCL61_06480 [opuC] (relation type not given).
* Galactose oligosaccharide/Cyclomaltodextrin/Maltodextrin is linked to ugpC (relation type not given).
* L-Valine/L-Leucine/L-Isoleucine is linked to the complex of LCL61_19815 [livM] + LCL61_26755 [livK] (relation type not given).
* Melibiose/Raffinose/Isomaltotriose is linked to the complex of ugpC + LCL61_26410 [msmG] (relation type not given).
* Mannitol/D-Sorbitol is linked to ugpC (relation type not given).
* Sucrose/Maltose/alpha,alpha-Trehalose is linked to ugpC (relation type not given).
* Oligopeptide is linked to LCL61_12785 [oppC] (relation type not given).
* Cellobiose is linked to ugpC (relation type not given).
* alpha-1,5-L-Arabinobiose/alpha-1,5-L-Arabinotriose/alpha-1,5-L-Arabinotetraose is linked to ugpC (relation type not given).
* Chitobiose is linked to the complex of LCL61_38005 [dasA] + ugpC (relation type not given).
* Phospholipid is linked to the complex of LCL61_33075 [mlaE] + LCL61_03925 [mlaD] group (LCL61_03925 [mlaD], LCL61_03935 [mlaD], LCL61_32460 [mlaD], LCL61_33100 [mlaD], LCL61_33105 [mlaD]) (relation type not given).
* Coelichelin/Fe-enterobactin is linked to LCL61_26980 [fepC] (relation type not given).
* D-Glucose/D-Mannose is linked to ugpC (relation type not given).
* D-Xylose is linked to LCL61_01625 [xylF] (relation type not given).
* AI-2/D-Ribose/D-Xylose is linked to LCL61_34280 [rbsB] (relation type not given).
* D-Galactofuranose is linked to yjfF (relation type not given).

[Genes]
* LCL61_19815: branched-chain amino acid ABC transporter permease [K01998]
* LCL61_26755: ABC transporter substrate-binding protein [K01999]
* modA (LCL61_09875): molybdate transport system substrate-binding protein [K02020]
* pstC (LCL61_08220): phosphate transport system permease protein [K02037]
* pstC (LCL61_09345): phosphate transport system permease protein [K02037]
* pstA (LCL61_08225): phosphate transport system permease protein [K02038]
* pstA (LCL61_09350): phosphate transport system permease protein [K02038]
* LCL61_33075: ABC transporter permease [K02066]
* LCL61_03925: MCE family protein [K02067]
* LCL61_03935: MlaD family protein [K02067]
* LCL61_32460: MCE family protein [K02067]
* LCL61_33100: MCE family protein [K02067]
* LCL61_33105: MCE family protein [K02067]
* LCL61_06480: glycine betaine ABC transporter substrate-binding protein [K05845]
* ftsX (LCL61_38430): cell division transport system permease protein [K09811]
* ftsE (LCL61_38435): cell division transport system ATP-binding protein [K09812]
* ugpC (LCL61_20065): multiple sugar transport system ATP-binding protein [K10112; EC 7.5.2.-]
* ugpC (LCL61_39410): multiple sugar transport system ATP-binding protein [K10112; EC 7.5.2.-]
* ugpC (LCL61_41135): multiple sugar transport system ATP-binding protein [K10112; EC 7.5.2.-]
* LCL61_26410: carbohydrate ABC transporter permease [K10119]
* LCL61_34280: ABC transporter substrate-binding protein [K10439]
* LCL61_01625: substrate-binding domain-containing protein [K10543]
* chvE (LCL61_23025): putative multiple sugar transport system substrate-binding protein [K10546]
* mmsB (LCL61_23035): putative multiple sugar transport system permease protein [K10547]
* mmsA (LCL61_23030): putative multiple sugar transport system ATP-binding protein [K10548; EC 7.5.2.-]
* LCL61_01520: 2-aminoethylphosphonate ABC transporter substrate-binding protein [K11081]
* LCL61_00805: ABC transporter substrate-binding protein [K15553]
* LCL61_12785: ABC transporter permease [K15582]
* LCL61_29605: ATP-binding cassette domain-containing protein [K16013]
* cydC (LCL61_06135): ATP-binding cassette, subfamily C, bacterial CydCD [K16014]
* LCL61_38005: extracellular solute-binding protein [K17329]
* LCL61_26980: ABC transporter ATP-binding protein [K23188; EC 7.2.2.17, 7.2.2.-]
* yjfF (LCL61_23005): galactofuranose ABC transporter, permease protein YjfF [K23509]
